Organism: Paenibacillus oryzisoli. Proteins placed by automatic annotation (unreviewed entries).

Member: phosphate propanoyltransferase (EC 2.3.1.222). Genes: A8708_17180 (A0A198AL58)
  propanoyl-CoA + phosphate = propanoyl phosphate + CoA [RHEA:28046]

Pathway: 1,2-propanediol degradation (polyol metabolism) in Paenibacillus oryzisoli.
